MapMan bin: Cytoskeleton organisation > plastid movement > actin stability co-factor (PMIR)
Species: Musa acuminata
Database: MapMan bin assignment (PLAZA 5.0)
Identifier: 20.5.5
Parent bin: Cytoskeleton organisation > plastid movement

Genes assigned to this bin (1):
- Ma04_g25020
